Tetrahydrofolate interconversion in Porphyromonas crevioricanis

Class: One-carbon metabolism. Proteins placed by automatic annotation (unreviewed entries).

Member: glycine hydroxymethyltransferase (EC 2.1.2.1). Genes: glyA (NCTC12858_01230, A0A0A2FLK2)
  (6R)-5,10-methylene-5,6,7,8-tetrahydrofolate + glycine + H2O = (6S)-5,6,7,8-tetrahydrofolate + L-serine [RHEA:15481]
Member: formate--tetrahydrofolate ligase (EC 6.3.4.3). Genes: fhs (NCTC12858_01078, A0A0A2FY13)
  (6S)-5,6,7,8-tetrahydrofolate + formate + ATP = (6R)-10-formyltetrahydrofolate + ADP + phosphate [RHEA:20221]
Member: methylenetetrahydrofolate dehydrogenase (NADP(+)) (EC 1.5.1.5); methenyltetrahydrofolate cyclohydrolase (EC 3.5.4.9). Genes: folD (NCTC12858_01284, A0A2X4PYJ9)
  (6R)-5,10-methylene-5,6,7,8-tetrahydrofolate + NADP(+) = (6R)-5,10-methenyltetrahydrofolate + NADPH [RHEA:22812]
  (6R)-5,10-methenyltetrahydrofolate + H2O = (6R)-10-formyltetrahydrofolate + H(+) [RHEA:23700]
